KDO(2)-lipid A biosynthesis in Mixta intestinalis

Class: Glycolipid biosynthesis. Proteins placed by automatic annotation (unreviewed entries).

Sub-pathway: KDO(2)-lipid A from CMP-3-deoxy-D-manno-octulosonate and lipid IV(A)
Step 3 of 4: Kdo2-lipid IVA acyltransferase (EC 2.3.1.241). Genes: lpxL (C7M51_00862, A0A6P1PX19)
  an alpha-Kdo-(2->4)-alpha-Kdo-(2->6)-lipid IVA + a fatty acyl-[ACP] = an alpha-Kdo-(2->4)-alpha-Kdo-(2->6)-(acyl)-lipid IVA + holo-[ACP] [RHEA:69396]
Step 4 of 4: acyl-Kdo2-lipid IVA acyltransferase (EC 2.3.1.243). Genes: lpxM (C7M51_01633, A0A6P1PZQ3)
  an alpha-Kdo-(2->4)-alpha-Kdo-(2->6)-(acyl)-lipid IVA + a fatty acyl-[ACP] = an alpha-Kdo-(2->4)-alpha-Kdo-(2->6)-lipid A + holo-[ACP] [RHEA:69400]

Not placed at a step:
Other members. Genes: acpP_2 (C7M51_00906, A0A6P1PXU8)
